FMN biosynthesis in Fictibacillus aquaticus

Class: Cofactor biosynthesis. Proteins placed by automatic annotation (unreviewed entries).

Sub-pathway: FMN from riboflavin (ATP route)
Step 1 of 1: riboflavin kinase (EC 2.7.1.26); FAD synthase (EC 2.7.7.2). Genes: ribF (CGZ90_02625, A0A235FCS0)
  riboflavin + ATP = FMN + ADP + H(+) [RHEA:14357]
  FMN + ATP + H(+) = FAD + diphosphate [RHEA:17237]
